Pathway: Nicotinate and nicotinamide metabolism - Borrelia maritima
KEGG pathway bmat00760
Organism: Borrelia maritima (Prokaryotes > Bacteria > Spirochaetota > Borreliella)
The steps and any description are KEGG's general ones. This genome's genes are matched to them by orthology.
Class: Metabolism > Metabolism of cofactors and vitamins

[Reactions]
  Nicotinate D-ribonucleotide <=> Deamino-NAD+. ATP + Nicotinate D-ribonucleotide <=> Diphosphate + Deamino-NAD+ (R03005, EC 2.7.7.18). Catalysed by nicotinate-nucleotide adenylyltransferase: nadD (DB723_03945).
  Deamino-NAD+ => NAD+. ATP + Deamino-NAD+ + L-Glutamine + H2O <=> AMP + Diphosphate + NAD+ + L-Glutamate (R00257, EC 6.3.5.1). Catalysed by NAD+ synthase (glutamine-hydrolysing): nadE (DB723_02595).
  Nicotinate D-ribonucleotide <=> Nicotinate. Nicotinate D-ribonucleotide + Diphosphate + ADP + Orthophosphate <=> Nicotinate + 5-Phospho-alpha-D-ribose 1-diphosphate + ATP + H2O + H+ (R01724, EC 6.3.4.21). Catalysed by nicotinate phosphoribosyltransferase: DB723_03200.
  Nicotinamide => Nicotinate. Nicotinamide + H2O <=> Nicotinate + Ammonia (R01268, EC 3.5.1.19). Catalysed by nicotinamidase/pyrazinamidase: DB723_04865.
  Nicotinamide D-ribonucleotide <=> NAD+. ATP + Nicotinamide D-ribonucleotide <=> Diphosphate + NAD+ (R00137, EC 2.7.7.18). Catalysed by nicotinate-nucleotide adenylyltransferase: nadD.
  NAD+ => NADP+. ATP + NAD+ <=> ADP + NADP+ (R00104, EC 2.7.1.23). Catalysed by NAD+ kinase: DB723_01530.

[Compounds on the reference map, across all species]
NAD+; NADP+; Pyruvate; Succinate; L-Aspartate; Glycerone phosphate; Fumarate; Nicotinamide; Propanoate; Succinate semialdehyde; Nicotinate; 4-Aminobutanoate; Nicotinamide D-ribonucleotide; Nicotine; Deamino-NAD+; 2,3-Dimethylmaleate; 6-Hydroxynicotinate; (S)-6-Hydroxynicotine; 2,5-Dihydroxypyridine; Nicotinate D-ribonucleotide; 6-Hydroxypseudooxynicotine; Maleic acid; Maleamate; Methylitaconate; 1-Methylnicotinamide; 2-Methyleneglutarate; (R)-6-Hydroxynicotine; 2,6-Dihydroxypyridine; Nicotinamide-beta-riboside; 2,3,6-Trihydroxypyridine; (2R,3S)-2,3-Dimethylmalate; Quinolinate; 6-Oxo-1,4,5,6-tetrahydronicotinate; Nicotinurate; Iminoaspartate; Nicotinate D-ribonucleoside; N1-Methyl-2-pyridone-5-carboxamide; N1-Methyl-4-pyridone-5-carboxamide; 1-Methylpyrrolinium; 2,6-Dihydroxynicotinate; 2,6-Dihydroxypseudooxynicotine; 4-Methylaminobutyrate; 2,6-Dihydroxy-N-methylmyosmine; Blue pigment; 2-Formylglutarate; (R)-Nicotine; (S)-2-(Hydroxymethyl)glutarate; N-Formylmaleamic acid; 4-Oxo-1-(3-pyridyl)-1-butanone; 3-Succinoylpyridine; 6-Hydroxy-3-succinoylpyridine; Pseudooxynicotine; 3,3'-Bipyridine-2,2',5,5',6,6'-hexol; 5-(N-Methyl-4,5-dihydro-1H-pyrrol-2-yl)pyridin-2-ol; N-Methylmyosmine

[Related pathways]
  Pyruvate metabolism
